EMBL GEMs Cupriavidus basilensis 4G11: Aromatic Compounds Degradation, B Ketoadipate pathway
Organism: Cupriavidus basilensis 4G11
14 reactions and 20 genes.
The model file names no subsystems; reactions are grouped by the subsystem or pathway that their identifiers have in BiGG, VMH, KEGG or MetaCyc, so a group may be only a fragment of its pathway.

- 4-Hydroxybenzoate + H+ + NADPH + O2 => H2O + NADP+ + 3,4-Dihydroxybenzoate in the cytosol. 4 hydroxybenzoate NADPHoxygen oxidoreductase  3 hydroxylating (EC 1.14.13.33), encoded by WP_043352988.1.
- O2 + 3,4-Dihydroxybenzoate => 2 H+ + Cis,cis-Butadiene-1,2,4-tricarboxylate in the cytosol. Protocatechuate 3 4 dioxygenase (EC 1.13.11.3), encoded by WP_043355916.1 and WP_043355917.1.
- H+ + Cis,cis-Butadiene-1,2,4-tricarboxylate => 4-Carboxymuconolactone in the cytosol. MUCCY kt (EC 5.5.1.2), encoded by WP_082055177.1.
- H+ + 4-Carboxymuconolactone => CO2 + 5-Oxo-4,5-dihydrofuran-2-acetate in the cytosol. 4CMLCL kt (EC 4.1.1.44), encoded by WP_043343802.1.
- Mucolactone <=> 5-Oxo-4,5-dihydrofuran-2-acetate in the cytosol. Mucolactone isomerase (EC 5.3.3.4), encoded by WP_043346455.1.
- H2O + 5-Oxo-4,5-dihydrofuran-2-acetate => H+ + 3-Oxoadipate in the cytosol. 3-oxoadipate enol-lactone hydrolase (EC 3.1.1.24), encoded by WP_043355914.1.
- Succinyl-CoA + 3-Oxoadipate => 3-Oxoadipyl-CoA + Succinate in the cytosol. 3-oxoadipate CoA-transferase (EC 2.8.3.6), encoded by F7R26_RS34235 and F7R26_RS34240.
- H+ + NADH + O2 + Benzoate => NAD+ + Cis-1,2-Dihydroxycyclohexa-3,5-diene-1-carboxylate in the cytosol. Benzoate 1,2-dioxygenase (EC 1.14.12.10), encoded by (WP_043353455.1 and WP_052494889.1) or (WP_043353455.1 and WP_043353457.1 and WP_052494889.1).
- NAD+ + Cis-1,2-Dihydroxycyclohexa-3,5-diene-1-carboxylate => CO2 + NADH + Catechol in the cytosol. 1,2-dihydrodihydroxybenzoate dehydrogenase (EC 1.3.1.25), encoded by WP_043353454.1.
- O2 + Catechol => 2 H+ + Cis,cis-Muconate in the cytosol. Catechol 1,2-dioxygenase; (EC 1.13.11.1), encoded by WP_043353459.1.
- H+ + Cis,cis-Muconate <=> Mucolactone in the cytosol. Muconate cycloisomerase (EC 5.5.1.1), encoded by F7R26_RS22135 or WP_043356755.1.
- 3-Dehydroshikimate => H2O + 3,4-Dihydroxybenzoate in the cytosol. Dehydroshikimate dehydratase (EC 4.2.1.118), encoded by WP_043356037.1.
- H2O + NAD+ + Vanillin => 2 H+ + NADH + Vanillate in the cytosol. VanillinNAD oxidoreductase (EC 1.2.1.67), encoded by WP_043356160.1.
- H+ + NADH + O2 + Vanillate => Formaldehyde + H2O + NAD+ + 3,4-Dihydroxybenzoate in the cytosol. Vanillateoxygen oxidoreductase  demethylating (EC 1.14.13.82), encoded by WP_043356064.1 and WP_043356065.1.